Protoporphyrin-IX biosynthesis in Agaricus bisporus var. burnettii JB137-S8

Class: Porphyrin-containing compound metabolism. Proteins placed by automatic annotation (unreviewed entries).

Sub-pathway: 5-aminolevulinate from glycine
Step 1 of 1: 5-aminolevulinate synthase (EC 2.3.1.37). Genes: AGABI1DRAFT_120486 (K5WY85)
  succinyl-CoA + glycine + H(+) = 5-aminolevulinate + CO2 + CoA [RHEA:12921]

Sub-pathway: coproporphyrinogen-III from 5-aminolevulinate
Step 1 of 4: porphobilinogen synthase (EC 4.2.1.24). Genes: AGABI1DRAFT_112764 (K5W2R1)
  2 5-aminolevulinate = porphobilinogen + 2 H2O + H(+) [RHEA:24064]
Step 4 of 4: uroporphyrinogen decarboxylase (EC 4.1.1.37). Genes: AGABI1DRAFT_38222 (K5XY60)
  uroporphyrinogen III + 4 H(+) = coproporphyrinogen III + 4 CO2 [RHEA:19865]

Sub-pathway: protoporphyrin-IX from protoporphyrinogen-IX
Step 1 of 1: protoporphyrinogen oxidase (EC 1.3.3.4). Genes: AGABI1DRAFT_77250 (K5XR17)
  protoporphyrinogen IX + 3 O2 = protoporphyrin IX + 3 H2O2 [RHEA:25576]

Not placed at a step:
Other members. Genes: AGABI1DRAFT_122520 (K5VQ70), AGABI1DRAFT_112001 (K5XEF5)
